Organism: Varunaivibrio sulfuroxidans. Proteins placed by automatic annotation (unreviewed entries).

Sub-pathway: spermidine from putrescine
Step 1 of 1: spermidine synthase (EC 2.5.1.16). Genes: speE (EDD55_104119, A0A4R3JAX0)
  S-adenosyl 3-(methylsulfanyl)propylamine + putrescine = S-methyl-5'-thioadenosine + spermidine + H(+) [RHEA:12721]

Pathway: spermidine biosynthesis (amine and polyamine biosynthesis) in Varunaivibrio sulfuroxidans.
